Regulon: SCR targets
Species: Arabidopsis thaliana
Database: PlantRegMap
Transcription factor gene: AT3G54220

Targets from ChIP-seq or literature (3):
JKD MGP RBR1
